A KEGG organism pathway
Organism: Lacunisphaera limnophila (Prokaryotes > Bacteria > Verrucomicrobiota > Lacunisphaera)
The steps and any description are KEGG's general ones. This genome's genes are matched to them by orthology.

Reactions:
Phosphoenolpyruvate <=> 3-Phosphonopyruvate (R00661, EC 5.4.2.9). Catalysed by phosphoenolpyruvate phosphomutase: pphA (Verru16b_03222).
3-Phosphonopyruvate => Phosphonoacetaldehyde. 3-Phosphonopyruvate <=> Phosphonoacetaldehyde + CO2 (R04053, EC 4.1.1.82). Catalysed by phosphonopyruvate decarboxylase: Verru16b_03221.
2-Aminoethylphosphonate => Phosphonoacetaldehyde. 2-Aminoethylphosphonate + Pyruvate <=> Phosphonoacetaldehyde + L-Alanine (R04152, EC 2.6.1.37). Catalysed by 2-aminoethylphosphonate-pyruvate transaminase: phnW (Verru16b_03223).

Name of this pathway: Phosphonate and phosphinate metabolism - Lacunisphaera limnophila
KEGG pathway obg00440
Class: Metabolism > Metabolism of other amino acids

Natural products containing carbon-phosphorous bonds, so-called C-P compounds, are derivatives of phosphonate and phosphinate with substitution of alkyl group for hydrogen of phosphorus-hydrogen bonds. C-P compounds have been found in many organisms, but only protists and bacteria, mostly Actinobacteria, have biosynthetic capacity. A common reaction in the biosynthetic pathway is C-P bond forming reaction from phosphoenolpyruvate (PEP) to phosphonopyruvate (PnPy) catalyzed by PEP phosphomutase. 2-Aminoethylphosphonate (AEP) is the most abundant C-P compound in the natural world. AEP derivatives include phosphonoprotein, phosphonoglycan, and phosphonolipid. Other known C-P compounds are bioactive substances used in medicine (antibiotics) and agriculture (herbicide) such as fosfomycin, FR-33289, rhizocticin, and bialaphos.
